Pathway: Dioxin degradation - Virgibacillus sp. 6R
KEGG pathway vig00621
Organism: Virgibacillus sp. 6R (Prokaryotes > Bacteria > Bacilli > Virgibacillus)
The steps and any description are KEGG's general ones. This genome's genes are matched to them by orthology.
Class: Metabolism > Xenobiotics biodegradation and metabolism

Dioxins and dioxin-like compounds, including PCDDs, PCDFs and PCBs, are persistent organic pollutants (POPs) that are resistant to environmental degradation. However, POPs can be degraded by certain microorganisms with acquisition of a novel set of enzymes, such as biphenyl degradation by Paraburkholderia xenovorans LB400 involving four novel enzymes encoded in operon-like structures. DDT, another POP, and carbazol are also known to be degraded in similar pathways.

Reactions
* 2-Hydroxy-2,4-pentadienoate => 4-Hydroxy-2-oxopentanoate. 2-Hydroxy-2,4-pentadienoate + H2O <=> 4-Hydroxy-2-oxopentanoate (R02601, EC 4.2.1.80). Catalysed by 2-keto-4-pentenoate hydratase: BKP57_09390.
* 4-Hydroxy-2-oxopentanoate => Pyruvate + Acetaldehyde. Acetaldehyde + Pyruvate <=> 4-Hydroxy-2-oxopentanoate (R00750, EC 4.1.3.39). Catalysed by 4-hydroxy 2-oxovalerate aldolase: BKP57_09380.
* Acetaldehyde => Acetyl-CoA. Acetaldehyde + CoA + NAD+ <=> Acetyl-CoA + NADH + H+ (R00228, EC 1.2.1.10). Catalysed by acetaldehyde/propanal dehydrogenase: BKP57_09385.
* 2-Hydroxymuconate <=> gamma-Oxalocrotonate (R03966, EC 5.3.2.6). Catalysed by 4-oxalocrotonate tautomerase: BKP57_09370.
* gamma-Oxalocrotonate => 2-Hydroxy-2,4-pentadienoate. gamma-Oxalocrotonate <=> 2-Hydroxy-2,4-pentadienoate + CO2 (R02602, EC 4.1.1.77). Catalysed by 2-oxo-3-hexenedioate decarboxylase: BKP57_09375.
